One subsystem of AGORA2 Morganella morganii FDAARGOS 63, a genome-scale metabolic model of Morganella morganii FDAARGOS 63, version 2.01: 23 reactions and 27 genes.
Reactions are grouped by the subsystem they have in other AGORA2 strains.

reaction | equation | compartment | EC | gene rule | PMID
aldehyde dehydrogenase (aminoacetaldehyde, nad[c]) | Aminoacetaldehyde + Water + Nicotinamide adenine dinucleotide <=> Glycine + 2 proton + Nicotinamide adenine dinucleotide - reduced | cytoplasm | 1.2.1.3 | Morganella_morganii_FDAARGOS_63__.RAST.CDS.629 | -
2-Oxogluterate synthase | Carbon dioxide + Nicotinamide adenine dinucleotide - reduced + Succinyl-CoA => 2-Oxoglutarate + Coenzyme A + Nicotinamide adenine dinucleotide | cytoplasm | 1.2.4.2, 1.8.1.4, 2.3.1.61 | Morganella_morganii_FDAARGOS_63__.RAST.CDS.2121 or Morganella_morganii_FDAARGOS_63__.RAST.CDS.2122 | -
alcohol dehydrogenase (glycerol) | D-Glyceraldehyde + proton + Nicotinamide adenine dinucleotide - reduced <=> Glycerol + Nicotinamide adenine dinucleotide | cytoplasm | 1.1.1.1 | Morganella_morganii_FDAARGOS_63__.RAST.CDS.6 or Morganella_morganii_FDAARGOS_63__.RAST.CDS.3175 | -
L-Lactate dehydrogenase, irreversible | 2 Ferricytochrome c + L-lactate => 2 Ferrocytochrome C + 2 proton + Pyruvate | cytoplasm | - | Morganella_morganii_FDAARGOS_63__.RAST.CDS.1926 | -
D-Lactate Dehydrogenase | D-lactate + Nicotinamide adenine dinucleotide <=> proton + Nicotinamide adenine dinucleotide - reduced + Pyruvate | cytoplasm | 1.1.1.28 | Morganella_morganii_FDAARGOS_63__.RAST.CDS.2958 or Morganella_morganii_FDAARGOS_63__.RAST.CDS.3560 | -
pyruvate formate lyase | Coenzyme A + Pyruvate => Acetyl-CoA + Formate | cytoplasm | 2.3.1.54 | Morganella_morganii_FDAARGOS_63__.RAST.CDS.2420 or Morganella_morganii_FDAARGOS_63__.RAST.CDS.2277 or Morganella_morganii_FDAARGOS_63__.RAST.CDS.2276 | -
acetaldehyde dehydrogenase (acetylating) | Acetaldehyde + Coenzyme A + Nicotinamide adenine dinucleotide <=> Acetyl-CoA + proton + Nicotinamide adenine dinucleotide - reduced | cytoplasm | 1.2.1.10 | Morganella_morganii_FDAARGOS_63__.RAST.CDS.3175 or Morganella_morganii_FDAARGOS_63__.RAST.CDS.1755 | -
Acetyl-CoA:carbon-dioxide ligase (ADP-forming) | Acetyl-CoA + Carboxybiotin-carboxyl-carrier protein => Holocarboxylase (biotin covalent bound to Lys residue of apoC) + Malonyl-CoA | cytoplasm | 6.4.1.2 | Morganella_morganii_FDAARGOS_63__.RAST.CDS.3446 and (Morganella_morganii_FDAARGOS_63__.RAST.CDS.1657 or Morganella_morganii_FDAARGOS_63__.RAST.CDS.1114) | -
Pyruvate-flavodoxin oxidoreductase (EC 1.2.7.-) | Acetyl-CoA + Carbon dioxide + Reduced ferredoxin <=> Coenzyme A + Oxidized ferredoxin + proton + Pyruvate | cytoplasm | 1.2.7.1 | Morganella_morganii_FDAARGOS_63__.RAST.CDS.2385 | -
pyruvate oxidase | Water + Pyruvate + Ubiquinone-8 => Acetate + Carbon dioxide + Ubiquinol-8 | cytoplasm | 1.2.2.2 | Morganella_morganii_FDAARGOS_63__.RAST.CDS.911 | -
acetate kinase | Acetate + ATP <=> Acetyl phosphate + ADP | cytoplasm | 2.7.2.1 | Morganella_morganii_FDAARGOS_63__.RAST.CDS.3436 | -
acylphosphatase (2) | Acetyl phosphate + Water => Acetate + proton + hydrogenphosphate | cytoplasm | 3.6.1.7 | Morganella_morganii_FDAARGOS_63__.RAST.CDS.2333 | -
phosphotransacetylase | Acetyl-CoA + hydrogenphosphate <=> Acetyl phosphate + Coenzyme A | cytoplasm | 2.3.1.8 | Morganella_morganii_FDAARGOS_63__.RAST.CDS.3437 or Morganella_morganii_FDAARGOS_63__.RAST.CDS.1752 | -
pyruvate decarboxylase | proton + Pyruvate => Acetaldehyde + Carbon dioxide | cytoplasm | 4.1.1.1 | Morganella_morganii_FDAARGOS_63__.RAST.CDS.3942 | -
L-Lactate dehydrogenase (ubiquinone) | L-lactate + Ubiquinone-8 => Pyruvate + Ubiquinol-8 | cytoplasm | 1.1.2.3 | Morganella_morganii_FDAARGOS_63__.RAST.CDS.1926 | -
L-Lactate dehydrogenase (menaquinone) | L-lactate + Menaquinone 8 => Menaquinol 8 + Pyruvate | cytoplasm | 1.1.2.3 | Morganella_morganii_FDAARGOS_63__.RAST.CDS.1926 | -
Malic Enzyme (NADP) | L-malate + Nicotinamide adenine dinucleotide phosphate => Carbon dioxide + Nicotinamide adenine dinucleotide phosphate - reduced + Pyruvate | cytoplasm | 1.1.1.40 | Morganella_morganii_FDAARGOS_63__.RAST.CDS.3322 | -
Methylglyoxal Synthase | Dihydroxyacetone phosphate => methylglyoxal + hydrogenphosphate | cytoplasm | 4.2.3.3 | Morganella_morganii_FDAARGOS_63__.RAST.CDS.2330 | -
Lactoylglutathione Lyase | Reduced glutathione + methylglyoxal => (R)-S-lactoylglutathionate(1-) | cytoplasm | 4.4.1.5 | Morganella_morganii_FDAARGOS_63__.RAST.CDS.3247 | -
Hydroxyacylglutathione Hydrolase | Water + (R)-S-lactoylglutathionate(1-) => Reduced glutathione + proton + D-lactate | cytoplasm | 3.1.2.6 | Morganella_morganii_FDAARGOS_63__.RAST.CDS.1890 | -
D-Lactate dehydrogenase irreversible | 2 Ferricytochrome c + D-lactate => 2 Ferrocytochrome C + 2 proton + Pyruvate | cytoplasm | 1.1.2.4, 1.1.2.5 | Morganella_morganii_FDAARGOS_63__.RAST.CDS.2958 or Morganella_morganii_FDAARGOS_63__.RAST.CDS.3560 | -
D-lactate dehydrogenase | D-lactate + Ubiquinone-8 => Pyruvate + Ubiquinol-8 | cytoplasm | 1.1.2.4 | Morganella_morganii_FDAARGOS_63__.RAST.CDS.2958 or Morganella_morganii_FDAARGOS_63__.RAST.CDS.3560 | -
phosphoenolpyruvate carboxylase, reversible | proton + Oxaloacetate + hydrogenphosphate <=> Carbon dioxide + Water + Phosphoenolpyruvate | cytoplasm | 4.1.1.31 | Morganella_morganii_FDAARGOS_63__.RAST.CDS.1204 | -

Subsystem: Pyruvate metabolism